Organism: Kitasatospora gansuensis. Proteins placed by automatic annotation (unreviewed entries).

Sub-pathway: GMP from XMP (L-Gln route)
Step 1 of 1: GMP synthase (glutamine-hydrolyzing) (EC 6.3.5.2). Genes: guaA (F4556_004312, A0A7W7WIH1)
  XMP + L-glutamine + ATP + H2O = GMP + L-glutamate + AMP + diphosphate + 2 H(+) [RHEA:11680]

Pathway: GMP biosynthesis (purine metabolism) in Kitasatospora gansuensis.
